16bestgem Pylaiella littoralis: reductive TCA cycle II
Organism: Pylaiella littoralis
4 reactions and 15 genes.

reaction | equation | compartment | EC | gene rule | PMID
(S)-Malate hydro-lyase | (S)-malate <-> fumarate + H2O | cytosol | - | (P_littoralis_Contig750_8_1) or (P_littoralis_Contig11_9_2) or (P_littoralis_Contig923_16_5) | -
FRD | a menaquinol + fumarate <-> a menaquinone + succinate | cytosol | - | (P_littoralis_Contig588_37_1) or (P_littoralis_Contig35_190_1) or (P_littoralis_Contig980_15_1) or (P_littoralis_Contig1204_7_1) | -
Succinate:CoA ligase (ADP-forming) | succinate + CoA + ATP <-> ADP + phosphate + succinyl-CoA | cytosol | - | (P_littoralis_Contig1074_11_1) or (P_littoralis_Contig573_34_1) | -
(S)-malate:NAD+ oxidoreductase | (S)-malate + NAD+ <-> oxaloacetate + NADH + H+ | cytosol | - | (P_littoralis_Contig23_117_3) or (P_littoralis_Contig548_13_1) or (P_littoralis_Contig36_151_1) or (P_littoralis_Contig65_30_2) or (P_littoralis_Contig543_39_1) or (P_littoralis_Contig36_151_1 and P_littoralis_Contig543_39_1) or (P_littoralis_Contig462_43_5) | -